Organism: Clostridium acetobutylicum ATCC 824, genome GCF_000008765.1 (Clostridia); 3 of 3 orthologous groups of one pathway present.

- ThrB, Homoserine kinase (COG0083; EC 2.7.1.39): CA_RS06525 (WP_010964548.1, 296 aa)
  L-homoserine + ATP = O-phospho-L-homoserine + ADP + H(+)
- SrkA, Homoserine kinase (COG2334; EC 2.7.1.39): CA_RS13165 (WP_014518992.1, 265 aa)
  L-homoserine + ATP = O-phospho-L-homoserine + ADP + H(+)
- ThrC, Threonine synthase (COG0498; EC 4.2.3.1): CA_RS05315 (WP_010964317.1, 496 aa)
  O-phospho-L-homoserine + H2O = L-threonine + phosphate

Pathway or system: Threonine biosynthesis.
